Organism: Brassica oleracea
Source: MapMan bin assignment (PLAZA 5.0)

Genes assigned to this bin (1):
- BolC2t12123H

MapMan bin: Cell wall organisation > cutin and suberin > cutin polyester biosynthesis > cutin synthase (DCR)
Identifier: 21.9.5.3
Parent bin: Cell wall organisation > cutin and suberin > cutin polyester biosynthesis
